Organism: Sphingomonas rhizophila. Proteins placed by automatic annotation (unreviewed entries).

Sub-pathway: glutaryl-CoA from L-lysine
Step 6 of 6: dihydrolipoyllysine-residue succinyltransferase (EC 2.3.1.61). Genes: odhB (H9L12_08765, A0A7G9S994)
  N(6)-[(R)-dihydrolipoyl]-L-lysyl-[protein] + succinyl-CoA = N(6)-[(R)-S(8)-succinyldihydrolipoyl]-L-lysyl-[protein] + CoA [RHEA:15213]

Pathway: L-lysine degradation via saccharopine pathway (amino-acid degradation) in Sphingomonas rhizophila.
